Arginine biosynthesis

Organism: Oryza glumaepatula
Source: Plant Reactome R-OGU-1119263; GO: obsolete L-arginine biosynthetic process via ornithine (GO:0042450)

Inferred computationally, by protein orthology, from the curated rice pathway; names of forms and residue numbers follow that pathway's proteins.

Part of: Amino acid biosynthesis

Steps in order:

Step 1. L-Glu converts to NAcGlu
Equation: L-Glu + Ac-CoA -> NAcGlu + CoA-SH
Location: plastid stroma
Catalyst: OGLUM03G23100, L-glutamate N-acetyltransferase activity, acting on acetyl-CoA as donor (EC 2.3.1.1)
Where:
  L-Glu = L-glutamate(1-)
  Ac-CoA = acetyl-CoA(4-)
  NAcGlu = N-acetyl-L-glutamic acid
  CoA-SH = coenzyme A(4-)
Next: step 2

Step 2. Conversion of NAcGlu to N-acetylglutamyl phosphate
Equation: NAcGlu + ATP -> N-acetylglutamyl-phosphate + ADP
Location: plastid stroma
Catalyst: Acetylglutamate kinase, acetylglutamate kinase activity (EC 2.7.2.8)
Where:
  N-acetylglutamyl-phosphate = N-acetyl-L-gamma-glutamyl phosphate
  Acetylglutamate kinase = any of OGLUM02G27090, OGLUM04G20810
Next: step 3

Step 3. Conversion of N-acetylglutamyl phosphate to N-acetyl-L-glutamate-5-semialdehyde
Equation: N-acetylglutamyl-phosphate + NADPH -> N-acetyl-L-glutamate 5-semialdehyde + NADP+ + Pi
Location: plastid stroma
Catalyst: N-acetyl-gamma-glutamyl-phosphate reductase, N-acetyl-gamma-glutamyl-phosphate reductase (NADP+) activity (EC 1.2.1.38)
Where:
  N-acetyl-L-glutamate 5-semialdehyde = 2-acetamido-5-oxopentanoic acid
  N-acetyl-gamma-glutamyl-phosphate reductase = any of OGLUM10G14240, OGLUM03G27060
Next: step 4

Step 4. Conversion of L-Glu to N-acetyl-L-ornithine
Equation: L-Glu + N-acetyl-L-glutamate 5-semialdehyde -> N-acetyl-L-ornithine + 2OG
Location: plastid stroma
Catalyst: OGLUM05G02100, aspartate-semialdehyde dehydrogenase (NADP+) activity (EC 1.2.1.11)
Where:
  N-acetyl-L-ornithine = N(2)-acetyl-L-ornithine
  2OG = 2-oxoglutarate(2-)
Next: step 5, step 6

Step 5. Synthesis of L-Ornithine catalyzed by acetyltransferase
Equation: N-acetyl-L-ornithine + L-Glu -> L-Orn + NAcGlu
Location: plastid stroma
Catalyst: OGLUM03G12680, L-glutamate N-acetyltransferase activity, acting on acetyl-L-ornithine as donor (EC 2.3.1.35)
Where:
  L-Orn = L-ornithinium(1+)
Next: step 7
Leads on, in another pathway, to: ornithine carbamoyltransferase (in Proline biosynthesis V (from arginine)); Ornithine carbamoyltransferase (in Arginine biosynthesis II (acetyl cycle)); ornithine carbamoyltransferase (L-ornithine to L-citrulline) (in Citrulline biosynthesis)

Step 6. Synthesis of L-Ornithine catalyzed by deacetylase
Equation: N-acetyl-L-ornithine + H2O -> L-Orn + CH3COO-
Location: plastid stroma
Catalyst: OGLUM02G29170, acetylornithine deacetylase activity (EC 3.5.1.16)
Where:
  CH3COO- = acetic acid
Next: step 7
Leads on, in another pathway, to: ornithine carbamoyltransferase (in Proline biosynthesis V (from arginine)); ornithine carbamoyltransferase (L-ornithine to L-citrulline) (in Citrulline biosynthesis)

Step 7. Conversion of L-Ornithine to L-citrulline
Equation: L-Orn + CAP -> L-Cit + Pi
Location: plastid stroma
Catalyst: OGLUM02G30090, ornithine carbamoyltransferase activity (EC 2.1.3.3)
Where:
  CAP = carbamoyl phosphate
  L-Cit = L-citrulline zwitterion
Follows, from another pathway: arginase (in Citrulline biosynthesis)
Next: step 8

Step 8. Conversion of L-citrulline to L-argininosuccinate
Equation: L-Asp + L-Cit + ATP -> N-(L-Arginino)succinate + PPi + adenosine 5'-monophosphate
Location: plastid stroma
Catalyst: OGLUM12G08180, argininosuccinate synthase activity (EC 6.3.4.5)
Where:
  L-Asp = L-aspartate(1-)
  N-(L-Arginino)succinate = (N(omega)-L-arginino)succinate(1-)

Members (10): OGLUM02G27090, OGLUM02G29170, OGLUM02G30090, OGLUM03G12680, OGLUM03G23100, OGLUM03G27060, OGLUM04G20810, OGLUM05G02100, OGLUM10G14240, OGLUM12G08180